(R)-pantothenate biosynthesis in Paraburkholderia dinghuensis

Class: Cofactor biosynthesis. Proteins placed by automatic annotation (unreviewed entries).

Sub-pathway: (R)-pantoate from 3-methyl-2-oxobutanoate
Step 1 of 2: 3-methyl-2-oxobutanoate hydroxymethyltransferase (EC 2.1.2.11). Genes: panB (D1Y85_19140, A0A3N6MQZ1)
  (6R)-5,10-methylene-5,6,7,8-tetrahydrofolate + 3-methyl-2-oxobutanoate + H2O = 2-dehydropantoate + (6S)-5,6,7,8-tetrahydrofolate [RHEA:11824]
Step 2 of 2: 2-dehydropantoate 2-reductase (EC 1.1.1.169). Genes: D1Y85_14910 (A0A3N6N8M6), D1Y85_12885 (A0A3N6NYU7), D1Y85_11430 (A0A3N6Q2J0), panE (D1Y85_02805, A0A3N6QBN9)
  (R)-pantoate + NADP(+) = 2-dehydropantoate + NADPH + H(+) [RHEA:16233]

Sub-pathway: beta-alanine from L-aspartate
Step 1 of 1: aspartate 1-decarboxylase (EC 4.1.1.11). Genes: panD (D1Y85_16345, A0A3N6N312), panD (D1Y85_05355, A0A3N6NI46)
  L-aspartate + H(+) = beta-alanine + CO2 [RHEA:19497]

Sub-pathway: (R)-pantothenate from (R)-pantoate and beta-alanine
Step 1 of 1: pantoate--beta-alanine ligase (AMP-forming) (EC 6.3.2.1). Genes: panC (D1Y85_05360, A0A3N6MWT2), panC (D1Y85_16880, A0A3N6N383)
  (R)-pantoate + beta-alanine + ATP = (R)-pantothenate + AMP + diphosphate + H(+) [RHEA:10912]
